RNA polymerase in Flagellatimonas centrodinii R2A-3

Genome GCF_016918765.2 (Gammaproteobacteria); 9 of 16 orthologous groups present.

- RpoA, DNA-directed RNA polymerase, alpha subunit/40 kD subunit (COG0202): JN531_RS03285 (WP_228347431.1, 326 aa)
- RpoB, DNA-directed RNA polymerase, beta subunit/140 kD subunit (COG0085): JN531_RS03445 (WP_228347461.1, 1381 aa)
- RpoC, DNA-directed RNA polymerase, beta' subunit/160 kD subunit (COG0086): JN531_RS03440 (WP_228347460.1, 1424 aa)
- RpoD, DNA-directed RNA polymerase, sigma subunit (sigma70/sigma32) (COG0568): JN531_RS07325 (WP_228348211.1, 626 aa), JN531_RS08985 (WP_228348532.1, 287 aa)
- RpoE, DNA-directed RNA polymerase specialized sigma subunit, sigma24 family (COG1595): JN531_RS01160 (WP_228347022.1, 164 aa), JN531_RS01205 (WP_228347031.1, 184 aa), JN531_RS02030 (WP_228347190.1, 185 aa), JN531_RS03050 (WP_228347385.1, 190 aa), JN531_RS03115 (WP_228347397.1, 187 aa), JN531_RS04435 (WP_228347649.1, 187 aa), JN531_RS04460 (WP_228347655.1, 202 aa), JN531_RS04670 (WP_228347696.1, 189 aa), JN531_RS05115 (WP_228347784.1, 187 aa), JN531_RS05365 (WP_228347831.1, 186 aa), JN531_RS05865 (WP_228349975.1, 169 aa), JN531_RS06020 (WP_228347956.1, 184 aa), JN531_RS06180 (WP_228347987.1, 194 aa), JN531_RS06185 (WP_228347988.1, 174 aa), JN531_RS06360 (WP_228348020.1, 189 aa), JN531_RS06855 (WP_228348117.1, 188 aa), JN531_RS07195 (WP_228348185.1, 195 aa), JN531_RS07470 (WP_228348240.1, 205 aa), JN531_RS09500 (WP_239795284.1, 172 aa), JN531_RS10465 (WP_228348812.1, 203 aa), JN531_RS15955 (WP_228349844.1, 193 aa), JN531_RS16365 (WP_239795320.1, 196 aa)
- RpoN, DNA-directed RNA polymerase specialized sigma subunit, sigma54 homolog (COG1508): JN531_RS09250 (WP_228348584.1, 485 aa), JN531_RS10985 (WP_228348911.1, 456 aa)
- RpoZ, DNA-directed RNA polymerase, subunit K/omega (COG1758): JN531_RS09810 (WP_228348695.1, 87 aa)
- FliA, DNA-directed RNA polymerase specialized sigma subunit (COG1191): JN531_RS11085 (WP_275591455.1, 245 aa)
- RPB9, DNA-directed RNA polymerase, subunit M/Transcription elongation factor TFIIS (COG1594): JN531_RS01530 (WP_228347096.1, 276 aa)
Not found in this genome: RpoE (COG3343), RpoEps (COG5503), RpoF (COG1460), RPB5 (COG2012), RPB7 (COG1095), RPB11 (COG1761), RPC10 (COG1996)
